# Protein modification > acetylation > N-terminal acetylase (NAA70)

Organism: Vaccinium macrocarpon
Source: MapMan bin assignment (PLAZA 5.0)

Genes assigned to this bin (2):
- vmacro07070
- vmacro04869

Identifier: 18.2.6
Parent bin: Protein modification > acetylation
